Propanoate degradation in Streptomyces angustmyceticus

Class: Organic acid metabolism. Proteins placed by automatic annotation (unreviewed entries).

Member: aconitate hydratase (EC 4.2.1.3). Genes: San01_10450 (A0A5J4LD33)
  citrate = D-threo-isocitrate [RHEA:10336]
Member: 3-isopropylmalate dehydratase (EC 4.2.1.33). Genes: leuC (San01_45280, A0A5J4LJF4)
  (2R,3S)-3-isopropylmalate = (2S)-2-isopropylmalate [RHEA:32287]
